L-methionine biosynthesis via de novo pathway in Arcanobacterium bovis

Class: Amino-acid biosynthesis. Proteins placed by automatic annotation (unreviewed entries).

Sub-pathway: L-homoserine from L-aspartate
Step 1 of 3: aspartate kinase (EC 2.7.2.4). Genes: EZJ44_01525 (A0A4Q9V2F6)
  L-aspartate + ATP = 4-phospho-L-aspartate + ADP [RHEA:23776]
Step 2 of 3: aspartate-semialdehyde dehydrogenase (EC 1.2.1.11). Genes: asd (EZJ44_01520, A0A4Q9V448)
  L-aspartate 4-semialdehyde + phosphate + NADP(+) = 4-phospho-L-aspartate + NADPH + H(+) [RHEA:24284]
Step 3 of 3: homoserine dehydrogenase (EC 1.1.1.3). Genes: EZJ44_06395 (A0A4V2KR28)
  L-homoserine + NAD(+) = L-aspartate 4-semialdehyde + NADH + H(+) [RHEA:15757]
  L-homoserine + NADP(+) = L-aspartate 4-semialdehyde + NADPH + H(+) [RHEA:15761]
